Glutathione metabolism in Chaetops frenatus

Class: Sulfur metabolism. Proteins placed by automatic annotation (unreviewed entries).

Member: glutathione gamma-glutamate hydrolase (EC 3.4.19.13); gamma-glutamyltransferase (EC 2.3.2.2). Genes: Ggt1 (CHAFRE_R05669, A0A7L3E394)
  an S-substituted glutathione + H2O = an S-substituted L-cysteinylglycine + L-glutamate [RHEA:59468]
  an N-terminal (5-L-glutamyl)-[peptide] + an alpha-amino acid = 5-L-glutamyl amino acid + an N-terminal L-alpha-aminoacyl-[peptide] [RHEA:23904]
  glutathione + H2O = L-cysteinylglycine + L-glutamate [RHEA:28807]
Other members. Genes: Ggt5 (CHAFRE_R02313, A0A7L3E345)
